A KEGG organism pathway
Organism: Rhodospirillum centenum (Prokaryotes > Bacteria > Alphaproteobacteria > Rhodospirillum)
Projected from a reference pathway through KEGG orthologs, so not all of it need apply to this organism.

[Interactions and regulation (reference wiring, genes placed by orthology)]
  nifS activates sseA.
  nifS activates RC1_0561 [tusA].
  moaD binds moeB.
  moaD activates moaE.
  nifS activates moeB.

[Genes]
  nifS (RC1_1616): cysteine desulfurase [K04487; EC 2.8.1.7]
  nifS (RC1_0478): cysteine desulfurase [K04487; EC 2.8.1.7]
  sseA (RC1_1149): 3-mercaptopyruvate sulfurtransferase [K01011; EC 2.8.1.1, 2.8.1.2]
  RC1_0561: conserved domain protein [K04085; EC 2.8.1.-]
  trmU (RC1_0938): tRNA (5-methylaminomethyl-2-thiouridylate)-methyltransferase [K00566; EC 2.8.1.13]
  moaE (RC1_1889): molybdopterin converting factor, subunit 2 [K03635; EC 2.8.1.12]
  moaA (RC1_1762): molybdenum cofactor biosynthesis protein A [K03639; EC 4.1.99.22]
  moaD (RC1_1888): molybdopterin converting factor, subunit 1 [K03636]
  moeB (RC1_3050): molybdopterin biosynthesis protein MoeB [K21029; EC 2.7.7.80]
  moaC (RC1_0102): molybdenum cofactor biosynthesis protein C [K03637; EC 4.6.1.17]
  moaB (RC1_3185): molybdenum cofactor biosynthesis protein B [K03638; EC 2.7.7.75]
  thiS (RC1_3101): thiamine biosynthesis protein ThiS [K03154]

The pathway described above: Sulfur relay system - Rhodospirillum centenum
KEGG pathway rce04122
Class: Genetic Information Processing > Folding, sorting and degradation
